A KEGG organism pathway
Organism: Pediococcus claussenii (Prokaryotes > Bacteria > Bacilli > Pediococcus)
Projected from a reference pathway through KEGG orthologs, so not all of it need apply to this organism.

## Reactions
Acetyl-CoA <=> Acetoacetyl-CoA. 2 Acetyl-CoA <=> CoA + Acetoacetyl-CoA (R00238, EC 2.3.1.9). Catalysed by acetyl-CoA C-acetyltransferase: thlA (PECL_1606).
Acetoacetyl-CoA + Acetyl-CoA => (S)-3-Hydroxy-3-methylglutaryl-CoA. (S)-3-Hydroxy-3-methylglutaryl-CoA + CoA <=> Acetyl-CoA + H2O + Acetoacetyl-CoA (R01978, EC 2.3.3.10). Catalysed by hydroxymethylglutaryl-CoA synthase: PECL_1003.
Succinate semialdehyde => Succinate. Succinate semialdehyde + NAD+ + H2O <=> Succinate + NADH + H+ (R00713, EC 1.2.1.16). Catalysed by succinate-semialdehyde dehydrogenase / glutarate-semialdehyde dehydrogenase: PECL_637.
Succinate semialdehyde => Succinate. Succinate semialdehyde + NADP+ + H2O <=> Succinate + NADPH + H+ (R00714, EC 1.2.1.16, 1.2.1.79). Catalysed by succinate-semialdehyde dehydrogenase / glutarate-semialdehyde dehydrogenase: PECL_637.
Pyruvate => Acetyl-CoA. Acetyl-CoA + Formate <=> CoA + Pyruvate (R00212, EC 2.3.1.54). Catalysed by formate C-acetyltransferase: pflB (PECL_236).
Pyruvate => (S)-2-Acetolactate. (S)-2-Acetolactate + CO2 <=> 2 Pyruvate (R00226, EC 2.2.1.6). Catalysed by acetolactate synthase I/II/III large subunit: alsS (PECL_1359).
(S)-2-Acetolactate => (R)-Acetoin. (S)-2-Acetolactate <=> (R)-Acetoin + CO2 (R02948, EC 4.1.1.5). Catalysed by acetolactate decarboxylase: alsD (PECL_1358).
Butanal => Butanoyl-CoA. Butanal + CoA + NAD+ <=> Butanoyl-CoA + NADH + H+ (R01172, EC 1.2.1.10). Catalysed by acetaldehyde dehydrogenase / alcohol dehydrogenase: PECL_451.
Crotonoyl-CoA => Butanoyl-CoA. Butanoyl-CoA + NAD+ <=> Crotonoyl-CoA + NADH + H+ (R01171, EC 1.3.1.44). Catalysed by enoyl-[acyl-carrier protein] reductase / trans-2-enoyl-CoA reductase (NAD+): PECL_1363.

Name of this pathway: Butanoate metabolism - Pediococcus claussenii
KEGG pathway pce00650
Class: Metabolism > Carbohydrate metabolism
